A KEGG organism pathway
Organism: Eggerthella sp. YY7918 (Prokaryotes > Bacteria > Actinomycetota > Eggerthella)
The steps and any description are KEGG's general ones. This genome's genes are matched to them by orthology.

Reaction sequence 1 (genes listed for only part of it)
Step 1: D-Glyceraldehyde 3-phosphate + Pyruvate <=> 1-Deoxy-D-xylulose 5-phosphate. Pyruvate + D-Glyceraldehyde 3-phosphate <=> 1-Deoxy-D-xylulose 5-phosphate + CO2 (R05636, EC 2.2.1.7). Catalysed by 1-deoxy-D-xylulose-5-phosphate synthase: Dxs (EGYY_05920).
Step 2: 1-Deoxy-D-xylulose 5-phosphate => 2-C-Methyl-D-erythritol 4-phosphate. 2-C-Methyl-D-erythritol 4-phosphate + NADP+ <=> 1-Deoxy-D-xylulose 5-phosphate + NADPH + H+ (R05688, EC 1.1.1.267). Catalysed by 1-deoxy-D-xylulose-5-phosphate reductoisomerase: EGYY_06740.
Step 3: 2-C-Methyl-D-erythritol 4-phosphate => 4-(Cytidine 5'-diphospho)-2-C-methyl-D-erythritol. 2-C-Methyl-D-erythritol 4-phosphate + CTP <=> 4-(Cytidine 5'-diphospho)-2-C-methyl-D-erythritol + Diphosphate (R05633, EC 2.7.7.60). Catalysed by 2-C-methyl-D-erythritol 4-phosphate cytidylyltransferase: EGYY_07900.
Step 4: 4-(Cytidine 5'-diphospho)-2-C-methyl-D-erythritol => 2-Phospho-4-(cytidine 5'-diphospho)-2-C-methyl-D-erythritol. 4-(Cytidine 5'-diphospho)-2-C-methyl-D-erythritol + ATP <=> 2-Phospho-4-(cytidine 5'-diphospho)-2-C-methyl-D-erythritol + ADP (R05634, EC 2.7.1.148). Catalysed by 4-diphosphocytidyl-2-C-methyl-D-erythritol kinase: IspE (EGYY_27490).
Step 5: 2-Phospho-4-(cytidine 5'-diphospho)-2-C-methyl-D-erythritol => 2-C-Methyl-D-erythritol 2,4-cyclodiphosphate. 2-Phospho-4-(cytidine 5'-diphospho)-2-C-methyl-D-erythritol <=> 2-C-Methyl-D-erythritol 2,4-cyclodiphosphate + CMP (R05637, EC 4.6.1.12). Catalysed by 2-C-methyl-D-erythritol 2,4-cyclodiphosphate synthase: EGYY_07920.
Step 6: 2-C-Methyl-D-erythritol 2,4-cyclodiphosphate => 1-Hydroxy-2-methyl-2-butenyl 4-diphosphate. 2-C-Methyl-D-erythritol 2,4-cyclodiphosphate + 2 Reduced ferredoxin <=> 1-Hydroxy-2-methyl-2-butenyl 4-diphosphate + H2O + 2 Oxidized ferredoxin (R08689, EC 1.17.7.1). Catalysed by (E)-4-hydroxy-3-methylbut-2-enyl-diphosphate synthase: EGYY_06870. Alternatively: 1-Hydroxy-2-methyl-2-butenyl 4-diphosphate + H2O + Oxidized flavodoxin <=> 2-C-Methyl-D-erythritol 2,4-cyclodiphosphate + Reduced flavodoxin (R10859, EC 1.17.7.3). Catalysed by (E)-4-hydroxy-3-methylbut-2-enyl-diphosphate synthase: EGYY_06870.
Step 7: 1-Hydroxy-2-methyl-2-butenyl 4-diphosphate => Isopentenyl diphosphate. 1-Hydroxy-2-methyl-2-butenyl 4-diphosphate + 2 Reduced ferredoxin + 2 H+ <=> Isopentenyl diphosphate + 2 Oxidized ferredoxin + H2O (R05884, EC 1.17.7.4). Catalysed by 4-hydroxy-3-methylbut-2-en-1-yl diphosphate reductase: LytB (EGYY_17630).
Step 8: Isopentenyl diphosphate <=> Dimethylallyl diphosphate. Reaction R01123. No gene is listed for this step.

Reaction sequence 2
Step 1: Dimethylallyl diphosphate + Isopentenyl diphosphate => Geranyl diphosphate. Dimethylallyl diphosphate + Isopentenyl diphosphate <=> Diphosphate + Geranyl diphosphate (R01658, EC 2.5.1.1). Catalysed by geranylgeranyl diphosphate synthase, type I: EGYY_22250.
Step 2: Geranyl diphosphate + Isopentenyl diphosphate => trans,trans-Farnesyl diphosphate. Geranyl diphosphate + Isopentenyl diphosphate <=> Diphosphate + trans,trans-Farnesyl diphosphate (R02003, EC 2.5.1.10). Catalysed by geranylgeranyl diphosphate synthase, type I: EGYY_22250.
Step 3: trans,trans-Farnesyl diphosphate + Isopentenyl diphosphate => Geranylgeranyl diphosphate. trans,trans-Farnesyl diphosphate + Isopentenyl diphosphate <=> Diphosphate + Geranylgeranyl diphosphate (R02061, EC 2.5.1.29). Catalysed by geranylgeranyl diphosphate synthase, type I: EGYY_22250.

Further reactions
  1-Hydroxy-2-methyl-2-butenyl 4-diphosphate => Dimethylallyl diphosphate. Dimethylallyl diphosphate + 2 Oxidized ferredoxin + H2O <=> 1-Hydroxy-2-methyl-2-butenyl 4-diphosphate + 2 Reduced ferredoxin + 2 H+ (R08210, EC 1.17.7.4). Catalysed by 4-hydroxy-3-methylbut-2-en-1-yl diphosphate reductase: LytB.
  trans,trans-Farnesyl diphosphate => di-trans,poly-cis-Undecaprenyl diphosphate. trans,trans-Farnesyl diphosphate + 8 Isopentenyl diphosphate <=> di-trans,poly-cis-Undecaprenyl diphosphate + 8 Diphosphate (R06447, EC 2.5.1.31). Catalysed by undecaprenyl diphosphate synthase: EGYY_06720.

Compounds on the reference map, across all species
Pyruvate; Acetyl-CoA; D-Glyceraldehyde 3-phosphate; Isopentenyl diphosphate; Dimethylallyl diphosphate; Acetoacetyl-CoA; Geranyl diphosphate; Geranylgeranyl diphosphate; (S)-3-Hydroxy-3-methylglutaryl-CoA; (R)-Mevalonate; trans,trans-Farnesyl diphosphate; (R)-5-Phosphomevalonate; (2E,6E)-Farnesol; (R)-5-Diphosphomevalonate; all-trans-Hexaprenyl diphosphate; cis-1,4-Polyisoprene; 2-trans,6-trans-Farnesal; all-trans-Nonaprenyl diphosphate; all-trans-Octaprenyl diphosphate; all-trans-Heptaprenyl diphosphate; all-trans-Pentaprenyl diphosphate; Protein C-terminal S-farnesyl-L-cysteine; di-trans,poly-cis-Undecaprenyl diphosphate; Protein C-terminal S-farnesyl-L-cysteine methyl ester; Phytyl diphosphate; ditrans,polycis-Polyprenyl diphosphate; Polyprenol; 2-C-Methyl-D-erythritol 4-phosphate; 4-(Cytidine 5'-diphospho)-2-C-methyl-D-erythritol; 2-Phospho-4-(cytidine 5'-diphospho)-2-C-methyl-D-erythritol; 1-Deoxy-D-xylulose 5-phosphate; 2-C-Methyl-D-erythritol 2,4-cyclodiphosphate; 1-Hydroxy-2-methyl-2-butenyl 4-diphosphate; Isoprene; 2-cis,6-trans-Farnesyl diphosphate; all-trans-Decaprenyl diphosphate; trans,octacis-Decaprenyl diphosphate; Farnesylcysteine; 2-cis,6-cis-Farnesyl diphosphate; tritrans,heptacis-Undecaprenyl diphosphate; trans,polycis-Polyprenyl diphosphate; S-Farnesyl protein; trans,trans-Farnesyl phosphate; Isopentenyl phosphate; (R)-Mevalonate 3-phosphate; (R)-Mevalonate 3,5-bisphosphate; trans-Anhydromevalonate 5-phosphate

Name of this pathway: Terpenoid backbone biosynthesis - Eggerthella sp. YY7918
KEGG pathway eyy00900
Class: Metabolism > Metabolism of terpenoids and polyketides

Terpenoids, also known as isoprenoids, are a large class of natural products consisting of isoprene (C5) units. There are two biosynthetic pathways, the mevalonate pathway and the non-mevalonate pathway or the MEP/DOXP pathway, for the terpenoid building blocks: isopentenyl diphosphate (IPP) and dimethylallyl diphosphate (DMAPP). The action of prenyltransferases then generates higher-order building blocks: geranyl diphosphate (GPP), farsenyl diphosphate (FPP), and geranylgeranyl diphosphate (GGPP), which are the precursors of monoterpenoids (C10), sesquiterpenoids (C15), and diterpenoids (C20), respectively. Condensation of these building blocks gives rise to the precursors of sterols (C30) and carotenoids (C40). The MEP/DOXP pathway is absent in higher animals and fungi, but in green plants the MEP/DOXP and mevalonate pathways co-exist in separate cellular compartments. The MEP/DOXP pathway, operating in the plastids, is responsible for the formation of essential oil monoterpenes and linalyl acetate, some sesquiterpenes, diterpenes, and carotenoids and phytol. The mevalonate pathway, operating in the cytosol, gives rise to triterpenes, sterols, and most sesquiterpenes.

Related pathways
  Glycolysis / Gluconeogenesis; Ubiquinone and other terpenoid-quinone biosynthesis; Cysteine and methionine metabolism; Carotenoid biosynthesis
